MapMan bin: Protein biosynthesis > ribosome biogenesis > small ribosomal subunit (SSU) > SSU processome > pre-40S ribosomal subunit nuclear assembly > MPP10 module
Species: Carica papaya
Database: MapMan bin assignment (PLAZA 5.0)
Identifier: 17.1.3.2.1.1
Parent bin: Protein biosynthesis > ribosome biogenesis > small ribosomal subunit (SSU) > SSU processome > pre-40S ribosomal subunit nuclear assembly
Child terms with annotated genes: Protein biosynthesis > ribosome biogenesis > small ribosomal subunit (SSU) > SSU processome > pre-40S ribosomal subunit nuclear assembly > MPP10 module > assembly factor (Imp3) (1); Protein biosynthesis > ribosome biogenesis > small ribosomal subunit (SSU) > SSU processome > pre-40S ribosomal subunit nuclear assembly > MPP10 module > assembly factor (Imp4) (1); Protein biosynthesis > ribosome biogenesis > small ribosomal subunit (SSU) > SSU processome > pre-40S ribosomal subunit nuclear assembly > MPP10 module > assembly factor (Mpp10) (1)

Protein biosynthesis > ribosome biogenesis > small ribosomal subunit (SSU) > SSU processome > pre-40S ribosomal subunit nuclear assembly > MPP10 module > assembly factor (Imp3) (1):
- Cpa.g.sc14.239

Protein biosynthesis > ribosome biogenesis > small ribosomal subunit (SSU) > SSU processome > pre-40S ribosomal subunit nuclear assembly > MPP10 module > assembly factor (Imp4) (1):
Cpa.g.sc51.97

Protein biosynthesis > ribosome biogenesis > small ribosomal subunit (SSU) > SSU processome > pre-40S ribosomal subunit nuclear assembly > MPP10 module > assembly factor (Mpp10) (1):
- Cpa.g.sc76.31
